Ribosome - Phocoena sinus (vaquita)
KEGG pathway psiu03010
Organism: Phocoena sinus (vaquita) (Eukaryotes > Animals > Mammals > Artiodactyla)
The steps and any description are KEGG's general ones. This genome's genes are matched to them by orthology.
Class: Genetic Information Processing > Translation

[Genes]
  116757243: large subunit 5.8S ribosomal RNA [K01986]
  MRPL1 (116754811): large subunit ribosomal protein L1 [K02863]
  MRPL10 (116745318): large subunit ribosomal protein L10 [K02864]
  116746115: large subunit ribosomal protein L10Ae [K02865]
  RPL10A (116762637): large subunit ribosomal protein L10Ae [K02865]
  RPL10 (116747568): large subunit ribosomal protein L10e [K02866]
  RPL10L (116749329): large subunit ribosomal protein L10e [K02866]
  116754107: large subunit ribosomal protein L10e [K02866]
  MRPL11 (116758856): large subunit ribosomal protein L11 [K02867]
  RPL11 (116757917): large subunit ribosomal protein L11e [K02868]
  116757945: large subunit ribosomal protein L11e [K02868]
  RPL12 (116755819): large subunit ribosomal protein L12e [K02870]
  116761797: large subunit ribosomal protein L12e [K02870]
  MRPL13 (116742769): large subunit ribosomal protein L13 [K02871]
  116751476: 60S ribosomal protein L13a-like [K02872]
  MRPL14 (116762099): large subunit ribosomal protein L14 [K02874]
  116750624: large subunit ribosomal protein L14e [K02875]
  RPL14 (116762765): large subunit ribosomal protein L14e [K02875]
  MRPL15 (116742611): large subunit ribosomal protein L15 [K02876]
  MRPL16 (116757449): large subunit ribosomal protein L16 [K02878]
  MRPL17 (116758511): large subunit ribosomal protein L17 [K02879]
  116743888: 60S ribosomal protein L17-like [K02880]
  MRPL18 (116763351): large subunit ribosomal protein L18 [K02881]
  RPL18A (116752248): large subunit ribosomal protein L18Ae [K02882]
  RPL18 (116743944): large subunit ribosomal protein L18e [K02883]
  MRPL19 (116764654): large subunit ribosomal protein L19 [K02884]
  RPL19 (116745981): large subunit ribosomal protein L19e [K02885]
  MRPL2 (116762913): large subunit ribosomal protein L2 [K02886]
  MRPL20 (116744264): large subunit ribosomal protein L20 [K02887]
  MRPL21 (116757615): large subunit ribosomal protein L21 [K02888]
  MRPL22 (116751983): large subunit ribosomal protein L22 [K02890]
  116739569: 60S ribosomal protein L22-like 1 [K02891]
  RPL22 (116751575): 60S ribosomal protein L22 [K02891]
  MRPL23 (116758746): large subunit ribosomal protein L23 [K02892]
  MRPL24 (116759722): large subunit ribosomal protein L24 [K02895]
  116747300: large subunit ribosomal protein L24e [K02896]
  RSL24D1 (116749590): large subunit ribosomal protein L24e [K02896]
  RPL24 (116753616): large subunit ribosomal protein L24e [K02896]
  RPL26 (116746333): large subunit ribosomal protein L26e [K02898]
  116748464: large subunit ribosomal protein L26e [K02898]
  RPL26L1 (116752308): large subunit ribosomal protein L26e [K02898]
  116755799: large subunit ribosomal protein L26e [K02898]
  MRPL27 (116745456): large subunit ribosomal protein L27 [K02899]
  116740334: large subunit ribosomal protein L27e [K02901]
  RPL27 (116745090): large subunit ribosomal protein L27e [K02901]
  MRPL28 (116740594): large subunit ribosomal protein L28 [K02902]
  116762236: 60S ribosomal protein L28-like [K02903]
  116761709: large subunit ribosomal protein L29e [K02905]
  RPL29 (116761884): large subunit ribosomal protein L29e [K02905]
  MRPL3 (116752823): large subunit ribosomal protein L3 [K02906]
  RPL30 (116742696): 60S ribosomal protein L30 [K02908]
  116753549: 60S ribosomal protein L30-like [K02908]
  116765002: 60S ribosomal protein L31-like [K02910]
  116755008: large subunit ribosomal protein L32 [K02911]
  MRPL32 (116759840): large subunit ribosomal protein L32 [K02911]
  116749143: large subunit ribosomal protein L33 [K02913]
  MRPL33 (116764318): large subunit ribosomal protein L33 [K02913]
  MRPL34 (116751346): large subunit ribosomal protein L34 [K02914]
  116746263: 60S ribosomal protein L34 [K02915]
  116758526: 60S ribosomal protein L34 [K02915]
  MRPL35 (116764290): large subunit ribosomal protein L35 [K02916]
  116748471: 60S ribosomal protein L35a-like [K02917]
  116759660: 60S ribosomal protein L35-like [K02918]
  MRPL36 (116751971): large subunit ribosomal protein L36 [K02919]
  RPL36 (116750485): 60S ribosomal protein L36 [K02920]
  116762783: 60S ribosomal protein L36-like [K02920]
  116764351: 60S ribosomal protein L36-like [K02920]
  116746189: LOW QUALITY PROTEIN: 60S ribosomal protein L37a-like [K02921]
  116759821: 60S ribosomal protein L37a-like [K02921]
  116760049: 60S ribosomal protein L37-like [K02922]
  RPL38 (116746254): large subunit ribosomal protein L38e [K02923]
  116754033: 60S ribosomal protein L39-like [K02924]
  RPL3L (116741006): large subunit ribosomal protein L3e [K02925]
  RPL3 (116760847): large subunit ribosomal protein L3e [K02925]
  MRPL4 (116752140): large subunit ribosomal protein L4 [K02926]
  UBA52 (116750659): ubiquitin-60S ribosomal protein L40 isoform X1 [K02927]
  116747500: LOW QUALITY PROTEIN: 60S ribosomal protein L4-like [K02930]
  RPL5 (116755282): 60S ribosomal protein L5 isoform X1 [K02932]
  116749611: LOW QUALITY PROTEIN: 60S ribosomal protein L6-like [K02934]
  MRPL12 (116745437): large subunit ribosomal protein L7/L12 [K02935]
  RPL7A (116755124): large subunit ribosomal protein L7Ae [K02936]
  MRPL9 (116739378): large subunit ribosomal protein L9 [K02939]
  RPLP0 (116739135): large subunit ribosomal protein LP0 [K02941]
  116762914: large subunit ribosomal protein LP0 [K02941]
  116739192: 60S acidic ribosomal protein P1-like isoform X1 [K02942]
  116739777: 60S acidic ribosomal protein P1-like [K02942]
  116763289: 60S acidic ribosomal protein P1-like [K02942]
  RPLP2 (116758787): large subunit ribosomal protein LP2 [K02943]
  116752967: small subunit ribosomal protein S10 [K02946]
  MRPS10 (116762538): small subunit ribosomal protein S10 [K02946]
  RPS10 (116761598): small subunit ribosomal protein S10e [K02947]
  MRPS11 (116748024): small subunit ribosomal protein S11 [K02948]
  RPS11 (116743698): small subunit ribosomal protein S11e [K02949]
  MRPS12 (116743665): small subunit ribosomal protein S12 [K02950]
  116753359: small subunit ribosomal protein S12 [K02950]
  116755086: small subunit ribosomal protein S13e [K02953]
  RPS13 (116758615): small subunit ribosomal protein S13e [K02953]
  MRPS14 (116761096): small subunit ribosomal protein S14 [K02954]
  RPS14 (116750588): small subunit ribosomal protein S14e [K02955]
  MRPS15 (116744846): small subunit ribosomal protein S15 [K02956]
  116764431: small subunit ribosomal protein S15 [K02956]
  RPS15A (116739962): 40S ribosomal protein S15a isoform X1 [K02957]
  116743001: small subunit ribosomal protein S15e [K02958]
  RPS15 (116750582): small subunit ribosomal protein S15e [K02958]
  MRPS16 (116741190): small subunit ribosomal protein S16 [K02959]
  RPS16 (116744493): small subunit ribosomal protein S16e [K02960]
  MRPS17 (116740784): small subunit ribosomal protein S17 [K02961]
  RPS17 (116749894): small subunit ribosomal protein S17e [K02962]
  116742877: small subunit ribosomal protein S18 [K02963]
  MRPS18C (116754095): small subunit ribosomal protein S18 [K02963]
  MRPS18A (116761920): small subunit ribosomal protein S18 [K02963]
  RPS18 (116762038): small subunit ribosomal protein S18e [K02964]
  116740904: 40S ribosomal protein S19-like [K02966]
  MRPS2 (116755509): small subunit ribosomal protein S2 [K02967]
  RPS20 (116742720): small subunit ribosomal protein S20e [K02969]
  116744474: small subunit ribosomal protein S20e [K02969]
  MRPS21 (116741188): small subunit ribosomal protein S21 [K02970]
  116741329: LOW QUALITY PROTEIN: 40S ribosomal protein S21-like [K02971]
  116753322: 40S ribosomal protein S23 [K02973]
  RPS24 (116741664): small subunit ribosomal protein S24e [K02974]
  116756669: 40S ribosomal protein S26 [K02976]
  116750541: ubiquitin-40S ribosomal protein S27a-like [K02977]
  116759408: ubiquitin-40S ribosomal protein S27a-like [K02977]
  116760577: ubiquitin-like [K02977]
  116763905: ubiquitin-40S ribosomal protein S27a-like [K02977]
  RPS27A (116764213): ubiquitin-40S ribosomal protein S27a [K02977]
  116746041: 40S ribosomal protein S27-like [K02978]
  RPS28 (116752225): small subunit ribosomal protein S28e [K02979]
  RPS29 (116749773): small subunit ribosomal protein S29e [K02980]
  116761847: small subunit ribosomal protein S29e [K02980]
  116744742: LOW QUALITY PROTEIN: 40S ribosomal protein S2-like [K02981]
  116757104: LOW QUALITY PROTEIN: 40S ribosomal protein S3a-like [K02984]
  116759342: 40S ribosomal protein S3-like [K02985]
  RPS4X (116747926): 40S ribosomal protein S4, X isoform isoform X1 [K02987]
  MRPS5 (116764476): small subunit ribosomal protein S5 [K02988]
  RPS5 (116744818): small subunit ribosomal protein S5e [K02989]
  116763218: small subunit ribosomal protein S5e [K02989]
  116741887: LOW QUALITY PROTEIN: 40S ribosomal protein S6-like [K02991]
  RPS6 (116755272): 40S ribosomal protein S6 isoform X1 [K02991]
  116755897: 40S ribosomal protein S6-like [K02991]
  116758256: 40S ribosomal protein S6-like [K02991]
  116763320: 40S ribosomal protein S6-like [K02991]
  116739850: small subunit ribosomal protein S7 [K02992]
  MRPS7 (116744932): small subunit ribosomal protein S7 [K02992]
  RPS8 (116743853): small subunit ribosomal protein S8e [K02995]
  116763702: small subunit ribosomal protein S8e [K02995]
  MRPS9 (116764493): small subunit ribosomal protein S9 [K02996]
  RPS9 (116743866): small subunit ribosomal protein S9e [K02997]
  116759453: LOW QUALITY PROTEIN: 40S ribosomal protein SA-like [K02998]
  RPSA (116761916): 40S ribosomal protein SA [K02998]
  RACK1 (116751776): receptor of activated protein C kinase 1 [K14753]
  116760425: LOW QUALITY PROTEIN: receptor of activated protein C kinase 1-like [K14753]
  MRPL58 (116745614): peptidyl-tRNA hydrolase ICT1, mitochondrial isoform X1 [K15033; EC 3.1.1.29]
  MRPS18B (116762015): small subunit ribosomal protein S18b, mitochondrial [K16174]
  116738834: aurora kinase A-interacting protein-like [K16830]
  AURKAIP1 (116752658): aurora kinase A-interacting protein isoform X1 [K16830]
  MRPS22 (116752946): small subunit ribosomal protein S22 [K17401]
  MRPS23 (116746335): small subunit ribosomal protein S23 [K17402]
  MRPS24 (116759271): small subunit ribosomal protein S24 [K17403]
  MRPS25 (116762608): small subunit ribosomal protein S25 [K17404]
  MRPS26 (116740880): small subunit ribosomal protein S26 [K17405]
  MRPS27 (116750470): small subunit ribosomal protein S27 [K17406]
  MRPS28 (116742401): small subunit ribosomal protein S28 [K17407]
  DAP3 (116749113): small subunit ribosomal protein S29 [K17408]
  MRPS30 (116752141): small subunit ribosomal protein S30 [K17409]
  MRPS31 (116743254): small subunit ribosomal protein S31 [K17410]
  116756273: small subunit ribosomal protein S33 [K17411]
  MRPS33 (116759838): small subunit ribosomal protein S33 [K17411]
  MRPS34 (116740918): small subunit ribosomal protein S34 [K17412]
  MRPS35 (116760819): small subunit ribosomal protein S35 [K17413]
  KGD4 (116752217): small subunit ribosomal protein S36 [K17414]
  MRPL37 (116755614): large subunit ribosomal protein L37 [K17418]
  MRPL38 (116745860): large subunit ribosomal protein L38 [K17419]
  MRPL39 (116753429): large subunit ribosomal protein L39 [K17420]
  MRPL41 (116755104): large subunit ribosomal protein L41 [K17422]
  MRPL42 (116761253): large subunit ribosomal protein L42 [K17423]
  MRPL43 (116741656): large subunit ribosomal protein L43 [K17424]
  MRPL44 (116756430): large subunit ribosomal protein L44 [K17425; EC 3.1.26.-]
  MRPL46 (116748017): large subunit ribosomal protein L46 [K17427]
  MRPL47 (116753157): large subunit ribosomal protein L47 [K17428]
  116760845: large subunit ribosomal protein L47 [K17428]
  MRPL48 (116758739): large subunit ribosomal protein L48 [K17429]
  MRPL49 (116758815): large subunit ribosomal protein L49 [K17430]
  116750596: large subunit ribosomal protein L51 [K17432]
  MRPL51 (116760560): large subunit ribosomal protein L51 [K17432]
  MRPL52 (116748986): large subunit ribosomal protein L52 [K17433]
  MRPL54 (116752288): large subunit ribosomal protein L54 [K17435]
  MRPL55 (116751239): large subunit ribosomal protein L55 [K17436]
  PTCD3 (116764741): pentatricopeptide repeat domain-containing protein 3 (small subunit ribosomal protein S39) [K17659]
